Propanoyl-CoA degradation in Methylobacterium symbioticum

Class: Metabolic intermediate metabolism. Proteins placed by automatic annotation (unreviewed entries).

Sub-pathway: succinyl-CoA from propanoyl-CoA
Step 1 of 3: propionyl-CoA carboxylase (EC 6.4.1.3). Genes: accA1 (MET9862_05541, A0A509EKN3)
  propanoyl-CoA + hydrogencarbonate + ATP = (S)-methylmalonyl-CoA + ADP + phosphate + H(+) [RHEA:23720]
